L-kynurenine degradation in Catellatospora bangladeshensis

Class: Amino-acid degradation. Proteins placed by automatic annotation (unreviewed entries).

Sub-pathway: L-alanine and anthranilate from L-kynurenine
Step 1 of 1: kynureninase (EC 3.7.1.3). Genes: kynU (Cba03nite_64470, A0A8J3JU64)
  L-kynurenine + H2O = anthranilate + L-alanine + H(+) [RHEA:16813]
  3-hydroxy-L-kynurenine + H2O = 3-hydroxyanthranilate + L-alanine + H(+) [RHEA:25143]
